MapMan bin: Amino acid metabolism > degradation > branched-chain amino acid > isoleucine > 3-hydroxypropionate dehydrogenase
Species: Digitaria exilis
Database: MapMan bin assignment (PLAZA 5.0)
Identifier: 4.2.7.7.1
Parent bin: Amino acid metabolism > degradation > branched-chain amino acid > isoleucine

Genes assigned to this bin (5):
- Dexi4A01G0020750
- Dexi4A01G0020790
- Dexi9A01G0025640
- Dexi9A01G0025730
- Dexi9A01G0025980
